EMBL GEMs Mesorhizobium ciceri biovar biserrulae WSM1271: Pentose phosphate pathway
Organism: Mesorhizobium ciceri biovar biserrulae WSM1271
14 reactions and 18 genes.
The model file names no subsystems; reactions are grouped by the subsystem or pathway that their identifiers have in BiGG, VMH, KEGG or MetaCyc, so a group may be only a fragment of its pathway.

1. Glucose 6-phosphate dehydrogenase, EC 1.1.1.49
   D-Glucose 6-phosphate + NADP+ ⇌ 6-phospho-D-glucono-1,5-lactone + H+ + NADPH  (cytosol)
   Genes: YP_004140274.1 or YP_004141602.1

2. 6-phosphogluconolactonase, EC 3.1.1.31
   6-phospho-D-glucono-1,5-lactone + H2O → 6-Phospho-D-gluconate + H+  (cytosol)
   Genes: YP_004141601.1 or YP_004144412.1

3. 6-phosphogluconate dehydratase, EC 4.2.1.12
   6-Phospho-D-gluconate → 2-Dehydro-3-deoxy-D-gluconate 6-phosphate + H2O  (cytosol)
   Genes: YP_004139306.1 or YP_004141600.1

4. 2-dehydro-3-deoxy-phosphogluconate aldolase, EC 4.1.2.55
   2-Dehydro-3-deoxy-D-gluconate 6-phosphate → Glyceraldehyde 3-phosphate + Pyruvate  (cytosol)
   Genes: YP_004141102.1

5. Transaldolase, EC 2.2.1.2
   Glyceraldehyde 3-phosphate + Sedoheptulose 7-phosphate ⇌ D-Erythrose 4-phosphate + D-Fructose 6-phosphate  (cytosol)
   Genes: YP_004140386.1

6. Sedoheptulose 1,7-bisphosphate D-glyceraldehyde-3-phosphate-lyase, EC 4.1.2.13
   Sedoheptulose 1,7-bisphosphate ⇌ Dihydroxyacetone phosphate + D-Erythrose 4-phosphate  (cytosol)
   Genes: YP_004143442.1

7. Transketolase, EC 2.2.1.1
   D-Erythrose 4-phosphate + D-Xylulose 5-phosphate ⇌ D-Fructose 6-phosphate + Glyceraldehyde 3-phosphate  (cytosol)
   Genes: YP_004140607.1 or YP_004143441.1

8. Transketolase, EC 2.2.1.1
   Alpha-D-Ribose 5-phosphate + D-Xylulose 5-phosphate ⇌ Glyceraldehyde 3-phosphate + Sedoheptulose 7-phosphate  (cytosol)
   Genes: YP_004140607.1 or YP_004143441.1

9. Phosphofructokinase (s7p), EC 2.7.1.11
   ATP + Sedoheptulose 7-phosphate → ADP + H+ + Sedoheptulose 1,7-bisphosphate  (cytosol)
   Genes: YP_004139633.1

10. Phosphogluconate dehydrogenase, EC 1.1.1.44
   6-Phospho-D-gluconate + NADP+ → CO2 + NADPH + D-Ribulose 5-phosphate  (cytosol)
   Genes: YP_004140275.1 or YP_004140897.1

11. Ribulose 5-phosphate 3-epimerase, EC 5.1.3.1
   D-Ribulose 5-phosphate ⇌ D-Xylulose 5-phosphate  (cytosol)
   Genes: YP_004143446.1 or YP_004144340.1

12. Ribose-5-phosphate isomerase, EC 5.3.1.6
   Alpha-D-Ribose 5-phosphate ⇌ D-Ribulose 5-phosphate  (cytosol)
   Genes: YP_004144466.1

13. Glucose 6 phosphate isomerase, EC 5.3.1.9
   D-Glucose 6-phosphate ⇌ Beta D glucose 6 phosphate  (cytosol)
   Genes: YP_004139348.1

14. Beta-D-Glucose-6-phosphate NADP+ 1-oxoreductase, EC 1.1.1.49
   NADP+ + Beta D glucose 6 phosphate → 6-phospho-D-glucono-1,5-lactone + H+ + NADPH  (cytosol)
   Genes: YP_004141602.1

Genes: YP_004141102.1, YP_004139306.1, YP_004141600.1, YP_004143442.1, YP_004141602.1, YP_004140274.1, YP_004139348.1, YP_004140275.1, YP_004140897.1, YP_004139633.1, YP_004141601.1, YP_004144412.1, YP_004143446.1, YP_004144340.1, YP_004144466.1, YP_004140386.1, YP_004140607.1, YP_004143441.1